Pathway: Folate biosynthesis - Myotis lucifugus (little brown bat)
KEGG pathway mlf00790
Organism: Myotis lucifugus (little brown bat) (Eukaryotes > Animals > Mammals > Chiroptera)
Derived from the reference map by orthology, which does not show that the pathway is active here.
Class: Metabolism > Metabolism of cofactors and vitamins

[Tetrahydrobiopterin biosynthesis, GTP => BH4 (module M00842, complete in this genome)]
Step 1: GTP => Formamidopyrimidine nucleoside triphosphate. GTP + H2O <=> Formamidopyrimidine nucleoside triphosphate (R00428, EC 3.5.4.16). Catalysed by GTP cyclohydrolase IA: GCH1 (102418169).
Step 2: Formamidopyrimidine nucleoside triphosphate => 2,5-Diaminopyrimidine nucleoside triphosphate. Formamidopyrimidine nucleoside triphosphate + H2O <=> 2,5-Diaminopyrimidine nucleoside triphosphate + Formate (R05046, EC 3.5.4.16). Catalysed by GTP cyclohydrolase IA: GCH1.
Step 3: 2,5-Diaminopyrimidine nucleoside triphosphate <=> 2,5-Diamino-6-(5'-triphosphoryl-3',4'-trihydroxy-2'-oxopentyl)-amino-4-oxopyrimidine (R05048, EC 3.5.4.16). Catalysed by GTP cyclohydrolase IA: GCH1.
Step 4: 2,5-Diamino-6-(5'-triphosphoryl-3',4'-trihydroxy-2'-oxopentyl)-amino-4-oxopyrimidine => 7,8-Dihydroneopterin 3'-triphosphate. 7,8-Dihydroneopterin 3'-triphosphate + H2O <=> 2,5-Diamino-6-(5'-triphosphoryl-3',4'-trihydroxy-2'-oxopentyl)-amino-4-oxopyrimidine (R04639, EC 3.5.4.16). Catalysed by GTP cyclohydrolase IA: GCH1.
Step 5: 7,8-Dihydroneopterin 3'-triphosphate => 6-Pyruvoyltetrahydropterin. 7,8-Dihydroneopterin 3'-triphosphate <=> 6-Pyruvoyltetrahydropterin + Triphosphate (R04286, EC 4.2.3.12). Catalysed by 6-pyruvoyltetrahydropterin/6-carboxytetrahydropterin synthase: PTS (102434828).
Step 6: 6-Pyruvoyltetrahydropterin => Tetrahydrobiopterin. Tetrahydrobiopterin + 2 NADP+ <=> 6-Pyruvoyltetrahydropterin + 2 NADPH + 2 H+ (R08208, EC 1.1.1.153). Catalysed by sepiapterin reductase: SPR (102435593).

[Molybdenum cofactor biosynthesis, GTP => molybdenum cofactor (module M00880, complete in this genome)]
Step 1: GTP => (8S)-3',8-Cyclo-7,8-dihydroguanosine 5'-triphosphate. GTP + S-Adenosyl-L-methionine + Reduced acceptor <=> (8S)-3',8-Cyclo-7,8-dihydroguanosine 5'-triphosphate + 5'-Deoxyadenosine + L-Methionine + Acceptor (R09394, EC 4.1.99.22). Catalysed by GTP 3',8-cyclase / cyclic pyranopterin monophosphate synthase: MOCS1 (102435786).
Step 2: (8S)-3',8-Cyclo-7,8-dihydroguanosine 5'-triphosphate => Precursor Z. (8S)-3',8-Cyclo-7,8-dihydroguanosine 5'-triphosphate + H2O <=> Precursor Z + Diphosphate (R11372, EC 4.6.1.17). Catalysed by GTP 3',8-cyclase / cyclic pyranopterin monophosphate synthase: MOCS1.
Step 3: Precursor Z => Molybdopterin. Precursor Z + 2 Thiocarboxy-[sulfur-carrier protein] <=> Molybdopterin + 2 Sulfur-carrier protein (R09395, EC 2.8.1.12). Catalysed by molybdopterin synthase catalytic subunit: MOCS2 (102433861).
Step 4: Molybdopterin => Adenylated molybdopterin. ATP + Molybdopterin <=> Diphosphate + Adenylated molybdopterin (R09726, EC 2.7.7.75). Catalysed by gephyrin: GPHN (102425143).
Step 5: Adenylated molybdopterin => Molybdoenzyme molybdenum cofactor. Adenylated molybdopterin + Molybdate <=> Molybdoenzyme molybdenum cofactor + AMP + H2O (R09735, EC 2.10.1.1). Catalysed by gephyrin: GPHN.

[Tetrahydrofolate biosynthesis, GTP => THF (module M00126, partly present)]
Step 1: GTP => Formamidopyrimidine nucleoside triphosphate. Reaction R00428 (GCH1), as in step 1 of module M00842.
Step 2: Formamidopyrimidine nucleoside triphosphate => 2,5-Diaminopyrimidine nucleoside triphosphate. Reaction R05046 (GCH1), as in step 2 of module M00842.
Step 3: 2,5-Diaminopyrimidine nucleoside triphosphate => 2,5-Diamino-6-(5'-triphosphoryl-3',4'-trihydroxy-2'-oxopentyl)-amino-4-oxopyrimidine. Reaction R05048 (GCH1), as in step 3 of module M00842.
Step 4: 2,5-Diamino-6-(5'-triphosphoryl-3',4'-trihydroxy-2'-oxopentyl)-amino-4-oxopyrimidine => 7,8-Dihydroneopterin 3'-triphosphate. Reaction R04639 (GCH1), as in step 4 of module M00842.
Step 5: 7,8-Dihydroneopterin 3'-triphosphate => Dihydroneopterin phosphate. Reaction R04638. No gene is listed for this step.
Step 6: Dihydroneopterin phosphate => 7,8-Dihydroneopterin. Reaction R04621. No gene is listed for this step.
* Alternative to steps 5-6: 7,8-Dihydroneopterin 3'-triphosphate => 7,8-Dihydroneopterin. 7,8-Dihydroneopterin 3'-triphosphate + 3 H2O <=> 7,8-Dihydroneopterin + 3 Orthophosphate (R04620, EC 3.1.3.1). Catalysed by alkaline phosphatase: ALPI (102431722), ALPL (102436168), 106698914.
Step 7: 7,8-Dihydroneopterin => 6-(Hydroxymethyl)-7,8-dihydropterin. Reaction R03504. No gene is listed for this step.
Step 8: 6-(Hydroxymethyl)-7,8-dihydropterin => 6-Hydroxymethyl-7,8-dihydropterin diphosphate. Reaction R03503. No gene is listed for this step.
Step 9: From the product of step 7: 6-(Hydroxymethyl)-7,8-dihydropterin => Dihydropteroate. Reaction R03066. No gene is listed for this step.
Step 10: From the product of step 8: 6-Hydroxymethyl-7,8-dihydropterin diphosphate => Dihydropteroate. Reaction R03067. No gene is listed for this step.
Step 11: Dihydropteroate => Dihydrofolate. ATP + Dihydropteroate + L-Glutamate <=> ADP + Orthophosphate + Dihydrofolate (R02237, EC 6.3.2.17). Catalysed by folylpolyglutamate synthase: FPGS (102418922).
Step 12: Dihydrofolate <=> Tetrahydrofolate. Tetrahydrofolate + NAD+ <=> Dihydrofolate + NADH + H+ (R00936, EC 1.5.1.3). Catalysed by dihydrofolate reductase: DHFR (102421206). Alternatively: Tetrahydrofolate + NADP+ <=> Dihydrofolate + NADPH + H+ (R00939, EC 1.5.1.3). Catalysed by dihydrofolate reductase: DHFR.

[Further reactions]
* 7,8-Dihydroneopterin 3'-triphosphate => 6-Carboxy-5,6,7,8-tetrahydropterin. 7,8-Dihydroneopterin 3'-triphosphate + H2O <=> 6-Carboxy-5,6,7,8-tetrahydropterin + Acetaldehyde + Triphosphate (R09959, EC 4.1.2.50). Catalysed by 6-pyruvoyltetrahydropterin/6-carboxytetrahydropterin synthase: PTS.
* Dihydrofolate <=> Folate. Dihydrofolate + NAD+ <=> Folate + NADH + H+ (R02235, EC 1.5.1.3). Catalysed by dihydrofolate reductase: DHFR.
* Folate => Tetrahydrofolate. Tetrahydrofolate + 2 NAD+ <=> Folate + 2 NADH + 2 H+ (R00937, EC 1.5.1.3). Catalysed by dihydrofolate reductase: DHFR.
* Tetrahydrofolate <=> THF-L-glutamate. ATP + Tetrahydrofolate + L-Glutamate <=> ADP + Orthophosphate + THF-L-glutamate (R00942, EC 6.3.2.17). Catalysed by folylpolyglutamate synthase: FPGS.
* Folate => Tetrahydrofolate. Tetrahydrofolate + 2 NADP+ <=> Folate + 2 NADPH + 2 H+ (R00940, EC 1.5.1.3). Catalysed by dihydrofolate reductase: DHFR.
* Dihydrofolate <=> Folate. Dihydrofolate + NADP+ <=> Folate + NADPH + H+ (R02236, EC 1.5.1.3). Catalysed by dihydrofolate reductase: DHFR.
* 6-Pyruvoyltetrahydropterin => 6-Lactoyl-5,6,7,8-tetrahydropterin. 6-Lactoyl-5,6,7,8-tetrahydropterin + NADP+ <=> 6-Pyruvoyltetrahydropterin + NADPH + H+ (R04285, EC 1.1.1.184, 1.1.1.21). Catalysed by aldehyde reductase: AKR1B1 (102433656), AKR1B10 (102437578); carbonyl reductase 1: 102425094, 102425398, 111822969.
* 6-Lactoyl-5,6,7,8-tetrahydropterin => Tetrahydrobiopterin. Tetrahydrobiopterin + NADP+ <=> 6-Lactoyl-5,6,7,8-tetrahydropterin + NADPH + H+ (R01813, EC 1.1.1.153). Catalysed by sepiapterin reductase: SPR.
* Tetrahydrobiopterin => 4a-Hydroxytetrahydrobiopterin. L-Phenylalanine + Tetrahydrobiopterin + Oxygen <=> L-Tyrosine + 4a-Hydroxytetrahydrobiopterin (R07211, EC 1.14.16.1). Catalysed by phenylalanine-4-hydroxylase: PAH (102423241).
* 4a-Hydroxytetrahydrobiopterin => Dihydrobiopterin. 4a-Hydroxytetrahydrobiopterin <=> Dihydrobiopterin + H2O (R04734, EC 4.2.1.96). Catalysed by 4a-hydroxytetrahydrobiopterin dehydratase: 102417572, PCBD1 (102434952).
* Dihydrobiopterin <=> Tetrahydrobiopterin. Dihydrobiopterin + NADH + H+ <=> Tetrahydrobiopterin + NAD+ (R01793, EC 1.5.1.34). Catalysed by dihydropteridine reductase: QDPR (102437143).
* Tetrahydrobiopterin => 4a-Hydroxytetrahydrobiopterin. L-Tryptophan + Tetrahydrobiopterin + Oxygen <=> 5-Hydroxy-L-tryptophan + 4a-Hydroxytetrahydrobiopterin (R07213, EC 1.14.16.4). Catalysed by tryptophan 5-monooxygenase: TPH1 (102418890), TPH2 (102434305).
* Dihydrobiopterin <=> Tetrahydrobiopterin. Dihydrobiopterin + NADPH + H+ <=> Tetrahydrobiopterin + NADP+ (R01794, EC 1.5.1.34). Catalysed by dihydropteridine reductase: QDPR.
* 7,8-Dihydrobiopterin => Tetrahydrobiopterin. Tetrahydrobiopterin + NADP+ <=> 7,8-Dihydrobiopterin + NADPH + H+ (R11765, EC 1.5.1.3). Catalysed by dihydrofolate reductase: DHFR.
* Sepiapterin => 7,8-Dihydrobiopterin. 7,8-Dihydrobiopterin + NADP+ <=> Sepiapterin + NADPH + H+ (R02975, EC 1.1.1.153, 1.1.1.184). Catalysed by sepiapterin reductase: SPR; carbonyl reductase 1: 102425094, 102425398, 111822969.
* 6-Pyruvoyltetrahydropterin => 6-(1'-Hydroxy-2'-oxopropyl)-tetrahydropterin. 6-(1'-Hydroxy-2'-oxopropyl)-tetrahydropterin + NADP+ <=> 6-Pyruvoyltetrahydropterin + NADPH + H+ (R11763, EC 1.1.1.153, 1.1.1.213). Catalysed by sepiapterin reductase: SPR; aldo-keto reductase family 1 member C3: 102421358, 102428982.
* 6-(1'-Hydroxy-2'-oxopropyl)-tetrahydropterin => Tetrahydrobiopterin. Tetrahydrobiopterin + NADP+ <=> 6-(1'-Hydroxy-2'-oxopropyl)-tetrahydropterin + NADPH + H+ (R11764, EC 1.1.1.21). Catalysed by aldehyde reductase: AKR1B1, AKR1B10.
* Molybdoenzyme molybdenum cofactor => Thio-molybdenum cofactor. Molybdoenzyme molybdenum cofactor + L-Cysteine + Reduced acceptor + H+ <=> Thio-molybdenum cofactor + L-Alanine + H2O + Acceptor (R11583, EC 2.8.1.9). Catalysed by molybdenum cofactor sulfurtransferase: MOCOS (102429870).
* THF-polyglutamate <=> THF-polyglutamate. ATP + THF-polyglutamate(n) + L-Glutamate <=> ADP + Orthophosphate + THF-polyglutamate(n+1) (R04241, EC 6.3.2.17). Catalysed by folylpolyglutamate synthase: FPGS.
* THF-polyglutamate => Tetrahydrofolate. THF-polyglutamate + (n-1) H2O <=> Tetrahydrofolate + (n-1) L-Glutamate (R04242, EC 3.4.19.9). Catalysed by gamma-glutamyl hydrolase: GGH (102425869).

[Modules complete in this genome]
* Tetrahydrobiopterin biosynthesis, GTP => BH4 (M00842)
* Molybdenum cofactor biosynthesis, GTP => molybdenum cofactor (M00880)
